# Carbapenem biosynthesis - Lacrimispora xylanolytica
KEGG pathway lxa00332
Organism: Lacrimispora xylanolytica (Prokaryotes > Bacteria > Clostridia > Lacrimispora)
The steps and any description are KEGG's general ones. This genome's genes are matched to them by orthology.
Class: Metabolism > Biosynthesis of other secondary metabolites

Reactions:
* L-Glutamate => L-Glutamyl 5-phosphate. ATP + L-Glutamate <=> ADP + L-Glutamyl 5-phosphate (R00239, EC 2.7.2.11). Catalysed by glutamate 5-kinase: proB (OW255_10615).
* L-Glutamyl 5-phosphate => L-Glutamate 5-semialdehyde. L-Glutamate 5-semialdehyde + Orthophosphate + NADP+ <=> L-Glutamyl 5-phosphate + NADPH + H+ (R03313, EC 1.2.1.41). Catalysed by glutamate-5-semialdehyde dehydrogenase: OW255_10630.
